A KEGG organism pathway
Organism: Halioglobus maricola (Prokaryotes > Bacteria > other Gammaproteobacteria > Halioglobus)
Derived from the reference map by orthology, which does not show that the pathway is active here.

Reaction sequence 1
Step 1: D-Erythrose 4-phosphate <=> 4-Phospho-D-erythronate. D-Erythrose 4-phosphate + NAD+ + H2O <=> 4-Phospho-D-erythronate + NADH + H+ (R01825, EC 1.2.1.72). Catalysed by D-erythrose 4-phosphate dehydrogenase: gapA (EY643_19005).
Step 2: 4-Phospho-D-erythronate <=> 2-Oxo-3-hydroxy-4-phosphobutanoate. 4-Phospho-D-erythronate + NAD+ <=> 2-Oxo-3-hydroxy-4-phosphobutanoate + NADH + H+ (R04210, EC 1.1.1.290). Catalysed by erythronate-4-phosphate dehydrogenase: EY643_10415.
Step 3: 2-Oxo-3-hydroxy-4-phosphobutanoate <=> O-Phospho-4-hydroxy-L-threonine. O-Phospho-4-hydroxy-L-threonine + 2-Oxoglutarate <=> 2-Oxo-3-hydroxy-4-phosphobutanoate + L-Glutamate (R05085, EC 2.6.1.52). Catalysed by phosphoserine aminotransferase: serC (EY643_06500).
Step 4: O-Phospho-4-hydroxy-L-threonine => 2-Amino-3-oxo-4-phosphonooxybutyrate. O-Phospho-4-hydroxy-L-threonine + NAD+ <=> 2-Amino-3-oxo-4-phosphonooxybutyrate + NADH + H+ (R05681, EC 1.1.1.262). Catalysed by 4-hydroxythreonine-4-phosphate dehydrogenase: pdxA (EY643_01760).
Step 5: 2-Amino-3-oxo-4-phosphonooxybutyrate => 3-Amino-2-oxopropyl phosphate. 2-Amino-3-oxo-4-phosphonooxybutyrate <=> 3-Amino-2-oxopropyl phosphate + CO2 (R07406, EC 1.1.1.262). Catalysed by 4-hydroxythreonine-4-phosphate dehydrogenase: pdxA.
Step 6: 3-Amino-2-oxopropyl phosphate => Pyridoxine phosphate. 3-Amino-2-oxopropyl phosphate + 1-Deoxy-D-xylulose 5-phosphate <=> Pyridoxine phosphate + Orthophosphate + 2 H2O (R05838, EC 2.6.99.2). Catalysed by pyridoxine 5-phosphate synthase: EY643_06425.
Step 7: Pyridoxine phosphate => Pyridoxal phosphate. Pyridoxine phosphate + Oxygen <=> Hydrogen peroxide + Pyridoxal phosphate (R00278, EC 1.4.3.5). Catalysed by pyridoxamine 5'-phosphate oxidase: pdxH (EY643_02175).

Further reactions
O-Phospho-4-hydroxy-L-threonine => 4-Hydroxy-L-threonine. O-Phospho-4-hydroxy-L-threonine + H2O <=> 4-Hydroxy-L-threonine + Orthophosphate (R05086, EC 4.2.3.1). Catalysed by threonine synthase: EY643_07530.
Pyridoxine <=> Pyridoxal. Pyridoxine + Oxygen <=> Pyridoxal + Hydrogen peroxide (R01711, EC 1.4.3.5). Catalysed by pyridoxamine 5'-phosphate oxidase: pdxH.
Pyridoxamine phosphate => Pyridoxal phosphate. Pyridoxamine phosphate + H2O + Oxygen <=> Pyridoxal phosphate + Ammonia + Hydrogen peroxide (R00277, EC 1.4.3.5). Catalysed by pyridoxamine 5'-phosphate oxidase: pdxH.
Pyridoxamine <=> Pyridoxal. Pyridoxamine + H2O + Oxygen <=> Pyridoxal + Ammonia + Hydrogen peroxide (R01710, EC 1.4.3.5). Catalysed by pyridoxamine 5'-phosphate oxidase: pdxH.

Name of this pathway: Vitamin B6 metabolism - Halioglobus maricola
KEGG pathway halc00750
Class: Metabolism > Metabolism of cofactors and vitamins

Modules complete in this genome
Pyridoxal phosphate biosynthesis, erythrose-4P => pyridoxal-P (M00124)
